Retinol metabolism in Bacteroides stercorirosoris (metagenomic species pangenome msp_1737)
Subsystem of Gut microbiome atlas model msp_1737, a genome-scale metabolic model of Bacteroides stercorirosoris (metagenomic species pangenome msp_1737). It holds 4 reactions.
The model file names no subsystems; reactions are grouped by the subsystem or pathway that their identifiers have in BiGG, VMH, KEGG or MetaCyc, so a group may be only a fragment of its pathway.

- NADH + H+ + Retinal => NAD + Retinol in the cytosol. Retinol:NAD+ oxidoreductase (EC 1.1.1.105, 1.1.1.1), no gene assigned.
- NADPH + H+ + Retinal => NADP + Retinol in the cytosol. retinol: NADP+ oxidoreductase (EC 1.1.1.-, 1.1.1.300), no gene assigned.
- NADPH + H+ + 11-cis-Retinal => NADP + 11-cis-Retinol in the cytosol. 11-cis-retinol: NADP+ oxidoreductase (EC 1.1.1.-), no gene assigned.
- NADP + 9-cis-Retinol <=> NADPH + H+ + 9-cis-Retinal in the cytosol. rxn11894 (EC 1.1.1.-), no gene assigned.